Organism: Oikopleura dioica. Proteins placed by automatic annotation (unreviewed entries).

Other members. Genes: GSOID_T00000046001 (E4WQ79), GSOID_T00006407001 (E4WU22), GSOID_T00009465001 (E4WV09), GSOID_T00017524001 (E4X2P6), GSOID_T00002144001 (E4X4S2), GSOID_T00004471001 (E4X9C3), GSOID_T00010736001 (E4XGX1), GSOID_T00010977001 (E4XHJ9), GSOID_T00012379001 (E4XIF7), GSOID_T00001932001 (E4XRY7)

Pathway: glycosylphosphatidylinositol-anchor biosynthesis (glycolipid biosynthesis) in Oikopleura dioica.
